# Chromatin organisation > histone chaperone activities > CAF1 histone chaperone complex > component CAF1c/MSI

Organism: Lotus japonicus
Source: MapMan bin assignment (PLAZA 5.0)

Genes assigned to this bin (4):
Lj6g0024794 Lj4g0023238 Lj3g0016305 Lj3g0026582

Identifier: 12.2.1.3
Parent bin: Chromatin organisation > histone chaperone activities > CAF1 histone chaperone complex
